RNA biosynthesis > organelle machinery > RNA polymerase activities > plastid-encoded RNA polymerase (PEP) complex > core components
Olea europaea, MapMan bin assignment (PLAZA 5.0)

Identifier: 15.6.1.2.1
Parent bin: RNA biosynthesis > organelle machinery > RNA polymerase activities > plastid-encoded RNA polymerase (PEP) complex
Child terms with annotated genes: RNA biosynthesis > organelle machinery > RNA polymerase activities > plastid-encoded RNA polymerase (PEP) complex > core components > core component RpoA (2)

RNA biosynthesis > organelle machinery > RNA polymerase activities > plastid-encoded RNA polymerase (PEP) complex > core components > core component RpoA (2):
Oeu058362.1 Oeu012810.1
